Chlorophyll biosynthesis in Peromyscus maniculatus bairdii

Class: Porphyrin-containing compound metabolism. Proteins placed by automatic annotation (unreviewed entries).

Other members. Genes: Rfc2 (A0A8C8W8A8)
